L-methionine biosynthesis via salvage pathway in Nicotiana tabacum

Class: Amino-acid biosynthesis. Proteins placed by automatic annotation (unreviewed entries).

Sub-pathway: L-methionine from S-methyl-5-thio-alpha-D-ribose 1-phosphate
Step 1 of 6: S-methyl-5-thioribose-1-phosphate isomerase (EC 5.3.1.23). Genes: LOC107791399 (A0A1S3ZX75)
  5-(methylsulfanyl)-alpha-D-ribose 1-phosphate = 5-(methylsulfanyl)-D-ribulose 1-phosphate [RHEA:19989]
Step 3 of 6: acireductone synthase (EC 3.1.3.77); methylthioribulose 1-phosphate dehydratase (EC 4.2.1.109). Genes: LOC107782969 (A0A1S3Z4L3), LOC107795281 (A0A1S4A9X2), LOC107797741 (A0A1S4AIA0), LOC107817457 (A0A1S4CCA0)
  5-methylsulfanyl-2,3-dioxopentyl phosphate + H2O = 1,2-dihydroxy-5-(methylsulfanyl)pent-1-en-3-one + phosphate [RHEA:21700]
  5-(methylsulfanyl)-D-ribulose 1-phosphate = 5-methylsulfanyl-2,3-dioxopentyl phosphate + H2O [RHEA:15549]
Step 5 of 6: acireductone dioxygenase (Ni(2+)-requiring) (EC 1.13.11.53); acireductone dioxygenase (Fe(2+)-requiring) (EC 1.13.11.54). Genes: LOC107828443 (A0A1S4DCR3)
  1,2-dihydroxy-5-(methylsulfanyl)pent-1-en-3-one + O2 = 3-(methylsulfanyl)propanoate + CO + formate + 2 H(+) [RHEA:14161]
  1,2-dihydroxy-5-(methylsulfanyl)pent-1-en-3-one + O2 = 4-methylsulfanyl-2-oxobutanoate + formate + 2 H(+) [RHEA:24504]
Step 5 of 6: acireductone dioxygenase (Fe(2+)-requiring) (EC 1.13.11.54); acireductone dioxygenase (Ni(2+)-requiring) (EC 1.13.11.53). Genes: LOC107794003 (A0A1S4A5L0), LOC107794012 (A0A1S4A5S7), LOC107815917 (A0A1S4C7I2)
  1,2-dihydroxy-5-(methylsulfanyl)pent-1-en-3-one + O2 = 4-methylsulfanyl-2-oxobutanoate + formate + 2 H(+) [RHEA:24504]
  1,2-dihydroxy-5-(methylsulfanyl)pent-1-en-3-one + O2 = 3-(methylsulfanyl)propanoate + CO + formate + 2 H(+) [RHEA:14161]
